Vesicle trafficking > Golgi-ER retrograde trafficking > Coat protein I (COPI) coatomer machinery > coat protein complex > subunit beta2
Lupinus albus, MapMan bin assignment (PLAZA 5.0)

Identifier: 22.2.1.1.2
Parent bin: Vesicle trafficking > Golgi-ER retrograde trafficking > Coat protein I (COPI) coatomer machinery > coat protein complex

Genes assigned to this bin (5):
- Lalb_Chr01g0012581
- Lalb_Chr04g0262611
- Lalb_Chr14g0373461
- Lalb_Chr22g0351211
- Lalb_Chr24g0395811
